Protein lipoylation via exogenous pathway in Aspergillus ochraceoroseus

Class: Protein modification. Proteins placed by automatic annotation (unreviewed entries).

Other members. Genes: AOCH_003681 (A0A0F8WW69)
